Coenzyme A biosynthesis in Planococcus donghaensis

Class: Cofactor biosynthesis. Proteins placed by automatic annotation (unreviewed entries).

Sub-pathway: CoA from (R)-pantothenate
Step 1 of 5: pantothenate kinase (EC 2.7.1.33). Genes: coaX (BCM40_15790, A0A1C7ELM9)
  (R)-pantothenate + ATP = (R)-4'-phosphopantothenate + ADP + H(+) [RHEA:16373]
Step 3 of 5: phosphopantothenoylcysteine decarboxylase (EC 4.1.1.36); phosphopantothenate--cysteine ligase (CTP) (EC 6.3.2.5). Genes: coaBC (BCM40_05530, A0A1C7EGR8)
  N-[(R)-4-phosphopantothenoyl]-L-cysteine + H(+) = (R)-4'-phosphopantetheine + CO2 [RHEA:16793]
  (R)-4'-phosphopantothenate + L-cysteine + CTP = N-[(R)-4-phosphopantothenoyl]-L-cysteine + CMP + diphosphate + H(+) [RHEA:19397]
Step 4 of 5: pantetheine-phosphate adenylyltransferase (EC 2.7.7.3). Genes: coaD (BCM40_05280, A0A1C7EG66)
  (R)-4'-phosphopantetheine + ATP + H(+) = 3'-dephospho-CoA + diphosphate [RHEA:19801]
Step 5 of 5: dephospho-CoA kinase (EC 2.7.1.24). Genes: coaE (BCM40_09870, A0A1C7EJ21)
  3'-dephospho-CoA + ATP = ADP + CoA + H(+) [RHEA:18245]
